Organism: Comamonas flocculans. Proteins placed by automatic annotation (unreviewed entries).

Sub-pathway: (S)-malate from isocitrate
Step 2 of 2: malate synthase (EC 2.3.3.9). Genes: glcB (FOZ74_07695, A0A5B8RTU8)
  glyoxylate + acetyl-CoA + H2O = (S)-malate + CoA + H(+) [RHEA:18181]

Pathway: glyoxylate cycle (carbohydrate metabolism) in Comamonas flocculans.
